MapMan bin: Multi-process regulation > PEB protein-dependent signalling
Species: Phyllostachys edulis
Database: MapMan bin assignment (PLAZA 5.0)
Identifier: 27.8
Parent bin: Multi-process regulation
Child terms with annotated genes: Multi-process regulation > PEB protein-dependent signalling > regulatory protein (PEBP) (31)

Multi-process regulation > PEB protein-dependent signalling > regulatory protein (PEBP) (31):
PH02Gene19671, PH02Gene19627, PH02Gene26433, PH02Gene27336, PH02Gene42051, PH02Gene33568, PH02Gene04695, PH02Gene14018, PH02Gene50636, PH02Gene41264, PH02Gene16875, PH02Gene33888, PH02Gene17215, PH02Gene32451, PH02Gene48635, PH02Gene35642, PH02Gene21936, PH02Gene42585, PH02Gene34011, PH02Gene51116, PH02Gene06181, PH02Gene39175, PH02Gene40746, PH02Gene03225, PH02Gene10531,
PH02Gene11344, PH02Gene38872, PH02Gene07155, PH02Gene05723, PH02Gene37789, PH02Gene21833
